Virion - Lassa virus and SFTS virus - Vulpes lagopus (Arctic fox)
KEGG pathway vlg03273
Organism: Vulpes lagopus (Arctic fox) (Eukaryotes > Animals > Mammals > Carnivora)
The steps and any description are KEGG's general ones. This genome's genes are matched to them by orthology.
Class: Genetic Information Processing > Information processing in viruses

Genes:
DAG1 (121494501): dystroglycan 1 [K06265]
TFRC (121495844): transferrin receptor protein 1 [K06503]
LAMP1 (121476972): lysosome-associated membrane glycoprotein 1 isoform X1 [K06528]
LAMP2 (121482838): lysosome-associated membrane glycoprotein 2 isoform X1 [K06528]
CD209 (121494277): CD209 antigen isoform X1 [K06563]
NRP2 (121480544): neuropilin 2 [K06819]
MYH14 (121484109): myosin-14 isoform X1 [K10352]
MYH11 (121487877): LOW QUALITY PROTEIN: myosin-11 [K10352]
MYH9 (121492159): myosin-9 [K10352]
MYH10 (121499763): myosin-10 isoform X1 [K10352]
PCDH20 (121476810): protocadherin delta 1 [K16498]
PCDH9 (121476881): protocadherin delta 1 [K16498]
PCDH7 (121489144): protocadherin delta 1 [K16498]
PCDH1 (121497034): protocadherin delta 1 [K16498]
